Adenosylcobalamin biosynthesis in Gottschalkia purinilytica

Class: Cofactor biosynthesis. Proteins placed by automatic annotation (unreviewed entries).

Sub-pathway: cob(II)yrinate a,c-diamide from sirohydrochlorin (anaerobic route)
Step 6 of 10: cobalt-precorrin-5B (C(1))-methyltransferase (EC 2.1.1.195). Genes: cbiD (CLPU_18c00260, A0A0L0W754)
  Co-precorrin-5B + S-adenosyl-L-methionine = Co-precorrin-6A + S-adenosyl-L-homocysteine [RHEA:26285]

Sub-pathway: adenosylcobalamin from cob(II)yrinate a,c-diamide
Step 5 of 7: adenosylcobinamide-phosphate guanylyltransferase (EC 2.7.7.62); adenosylcobinamide kinase (EC 2.7.1.156). Genes: cobU (CLPU_11c00700, A0A0L0W8X0)
  adenosylcob(III)inamide phosphate + GTP + H(+) = adenosylcob(III)inamide-GDP + diphosphate [RHEA:22712]
  adenosylcob(III)inamide + GTP = adenosylcob(III)inamide phosphate + GDP + H(+) [RHEA:15765]
  adenosylcob(III)inamide + ATP = adenosylcob(III)inamide phosphate + ADP + H(+) [RHEA:15769]
Step 7 of 7: adenosylcobinamide-GDP ribazoletransferase (EC 2.7.8.26). Genes: cobS (CLPU_11c00710, A0A0L0W8W6)
  alpha-ribazole + adenosylcob(III)inamide-GDP = adenosylcob(III)alamin + GMP + H(+) [RHEA:16049]
  alpha-ribazole 5'-phosphate + adenosylcob(III)inamide-GDP = adenosylcob(III)alamin 5'-phosphate + GMP + H(+) [RHEA:23560]

Not placed at a step:
Member: threonine-phosphate decarboxylase (EC 4.1.1.81). Genes: cobD1 (CLPU_11c00680, A0A0L0W8M9)
  O-phospho-L-threonine + H(+) = (R)-1-aminopropan-2-yl phosphate + CO2 [RHEA:11492]
Other members. Genes: cbiC (CLPU_18c00250, A0A0L0W711), cbiF (CLPU_18c00300, A0A0L0W717), cbiM (CLPU_18c00210, A0A0L0W748), cbiT (CLPU_18c00280, A0A0L0W791), cbiJ (CLPU_18c00330, A0A0L0W797), cbiL (CLPU_18c00290, A0A0L0W798), cbiN (CLPU_18c00220, A0A0L0W7Q8), cbiE (CLPU_18c00270, A0A0L0W7R3), cbiH (CLPU_18c00320, A0A0L0W7R9), cobD (CLPU_11c00670, A0A0L0W8K3), cobQ (CLPU_11c00660, A0A0L0W8W0)
